Organism: Malassezia globosa CBS 7966. Proteins placed by automatic annotation (unreviewed entries).

Sub-pathway: alpha-D-mannose 1-phosphate from D-fructose 6-phosphate
Step 1 of 2: mannose-6-phosphate isomerase (EC 5.3.1.8). Genes: MGL_2334 (A8Q385)
  D-mannose 6-phosphate = D-fructose 6-phosphate [RHEA:12356]
Step 2 of 2: phosphomannomutase (EC 5.4.2.8). Genes: MGL_1880 (A8Q235)
  alpha-D-mannose 1-phosphate = D-mannose 6-phosphate [RHEA:11140]

Not placed at a step:
Other members. Genes: MGL_2333 (A8Q383)

Pathway: GDP-alpha-D-mannose biosynthesis (nucleotide-sugar biosynthesis) in Malassezia globosa CBS 7966.
